Organism: Candidatus Fukatsuia symbiotica. Proteins placed by automatic annotation (unreviewed entries).

Sub-pathway: menaquinol from 1,4-dihydroxy-2-naphthoate
Step 2 of 2: demethylmenaquinone methyltransferase (EC 2.1.1.163); 2-methoxy-6-polyprenyl-1,4-benzoquinol methylase (EC 2.1.1.201). Genes: ubiE (CCS41_09100, A0A2U8I674)
  a 2-demethylmenaquinol + S-adenosyl-L-methionine = a menaquinol + S-adenosyl-L-homocysteine + H(+) [RHEA:42640]
  a 2-methoxy-6-(all-trans-polyprenyl)benzene-1,4-diol + S-adenosyl-L-methionine = a 5-methoxy-2-methyl-3-(all-trans-polyprenyl)benzene-1,4-diol + S-adenosyl-L-homocysteine + H(+) [RHEA:28286]

Pathway: menaquinone biosynthesis (quinol/quinone metabolism) in Candidatus Fukatsuia symbiotica.
